Mitophagy - animal - Choristoneura fumiferana (eastern spruce budworm)
KEGG pathway cfum04137
Organism: Choristoneura fumiferana (eastern spruce budworm) (Eukaryotes > Animals > Insects > Lepidoptera)
The steps and any description are KEGG's general ones. This genome's genes are matched to them by orthology.
Only part of this genome's gene assignments is listed here.
Class: Cellular Processes > Transport and catabolism

## Interactions and regulation (reference wiring, genes placed by orthology)
Key: -> activation, -| inhibition, => induced expression, =| repressed expression, --- binding, -+- dissociation, ..> indirect effect, -/- lost interaction, ... state change.
141434939 [AMFR] -> the complex of RpL40 group (RpL40, RpS27A, Ubi-p63E, 141439838 [UBB_C]) + Marf group (Marf, Miro, zda, 141431891 [TOM70]) (ubiquitination)
Smurf -> the complex of RpL40 group + Marf group (ubiquitination)
the complex of 141438824 [TOM40] + 141431891 [TOM70] -> 141431326 [SIAH1]; 141439558 [ARIH1]; Atg6
141439558 [ARIH1] -> the complex of RpL40 group + Marf group (ubiquitination)
141431326 [SIAH1] -> the complex of RpL40 group + Marf group (ubiquitination)
IKKepsilon -> 141437854 [SQSTM1] (phosphorylation)
141437854 [SQSTM1] --- Atg8/141439198 [MAP1LC]
Usp30 -| Marf group
Marf group --- 141437854 [SQSTM1]
BNIP3 --- Atg8/141439198 [MAP1LC]
141439212 [EIF2AK3] -> eIF2alpha (phosphorylation)
eIF2alpha -> crc
Ras85D/Ras64B/141437257 [MRAS] -> sima (indirect effect)
sima => BNIP3
zda --- Atg8/141439198 [MAP1LC]
141443815 [SAM50] --- Atg8/141439198 [MAP1LC]
Phb2 --- Atg8/141439198 [MAP1LC]
141439780 [MTX] --- Atg8/141439198 [MAP1LC]
Rabex-5 -> Rab5
the complex of Mon1 + Ccz1 -> Rab7
Fis1 -> Tbc1d15-17
Tbc1d15-17 -> Rab7

## Genes
RpL40 (141431978): ubiquitin-large subunit ribosomal protein L40e [K02927]
RpS27A (141436421): ubiquitin-small subunit ribosomal protein S27Ae [K02977]
CkIIalpha (141437934): casein kinase II subunit alpha [K03097; EC 2.7.11.1]
eIF2alpha (141441560): translation initiation factor 2 subunit 1 [K03237]
crc (141430460): cyclic AMP-dependent transcription factor ATF-4 [K04374]
bsk (141441275): mitogen-activated protein kinase 8/9/10 (c-Jun N-terminal kinase) [K04440; EC 2.7.11.24]
141431326: E3 ubiquitin-protein ligase siah-1-like [K04506; EC 2.3.2.27]
Smurf (141429120): E3 ubiquitin ligase SMURF1/2 [K04678; EC 2.3.2.26]
IKKepsilon (141434938): TANK-binding kinase 1 [K05410; EC 2.7.11.10]
Src64B (141430539): tyrosine-protein kinase Src [K05704; EC 2.7.10.2]
Marf (141428384): mitofusin 2 [K06030; EC 3.6.5.-]
141443815: outer membrane protein insertion porin family [K07277]
Ras85D (141439929): GTPase KRas [K07827]
Ras64B (141439267): Ras-related protein R-Ras2 [K07830]
141437257: Ras-related protein M-Ras [K07831]
Miro (141428090): mitochondrial Rho GTPase 1 [K07870; EC 3.6.5.-]
Rab5 (141426358): Ras-related protein Rab-5B [K07888]
Rab7 (141427221): Ras-related protein Rab-7A [K07897; EC 3.6.5.2]
sima (141432788): hypoxia-inducible factor 1 alpha [K08268]
Atg6 (141444390): beclin [K08334]
Atg8 (141430417): GABA(A) receptor-associated protein [K08341]
Ubi-p63E (141439812): ubiquitin B/C [K08770]
141439838: ubiquitin B/C [K08770]
141439212: eukaryotic translation initiation factor 2-alpha kinase 3 [K08860; EC 2.7.11.1]
foxo (141427445): forkhead box protein O3 [K09408]
zda (141434846): FK506-binding protein 8 [K09574; EC 5.2.1.8]
141439198: microtubule-associated protein 1 light chain [K10435]
141434939: E3 ubiquitin-protein ligase AMFR [K10636; EC 2.3.2.36]
141438824: mitochondrial import receptor subunit TOM40 [K11518]
Usp8 (141438912): ubiquitin carboxyl-terminal hydrolase 8 [K11839; EC 3.4.19.12]
Usp30 (141437238): ubiquitin carboxyl-terminal hydrolase 30 [K11851; EC 3.4.19.12]
141439558: LOW QUALITY PROTEIN: E3 ubiquitin-protein ligase ariadne-1-like [K11968; EC 2.3.2.31]
TER94 (141434788): transitional endoplasmic reticulum ATPase [K13525]
141437854: uncharacterized protein isoform X1 [K14381]
BNIP3 (141444897): BCL2/adenovirus E1B 19 kDa protein-interacting protein 3 [K15464]
Pgam5 (141431051): serine/threonine-protein phosphatase PGAM5 [K15637; EC 3.1.3.16]
Phb2 (141429435): prohibitin 2 [K17081]
141431891: mitochondrial import receptor subunit TOM70-like [K17768]
141439780: metaxin [K17776]
Atg9 (141433650): autophagy-related protein 9 [K17907]
Fis1 (141426920): mitochondrial fission 1 protein [K17969]
Rabex-5 (141428401): Rab5 GDP/GTP exchange factor [K20131]
Tbc1d15-17 (141432222): TBC1 domain family member 15 [K20168]
Mon1 (141440388): vacuolar fusion protein MON1 [K20195]
Ccz1 (141437390): vacuolar fusion protein CCZ1, animal type [K27045]
